L-proline biosynthesis in Sistotremastrum niveocremeum HHB9708

Class: Amino-acid biosynthesis. Proteins placed by automatic annotation (unreviewed entries).

Sub-pathway: L-glutamate 5-semialdehyde from L-glutamate
Step 2 of 2: glutamate-5-semialdehyde dehydrogenase (EC 1.2.1.41). Genes: SISNIDRAFT_478323 (A0A164VZN1)
  L-glutamate 5-semialdehyde + phosphate + NADP(+) = L-glutamyl 5-phosphate + NADPH + H(+) [RHEA:19541]

Sub-pathway: L-glutamate 5-semialdehyde from L-ornithine
Step 1 of 1: ornithine aminotransferase (EC 2.6.1.13). Genes: SISNIDRAFT_473602 (A0A164WZA1)
  a 2-oxocarboxylate + L-ornithine = L-glutamate 5-semialdehyde + an L-alpha-amino acid [RHEA:13877]

Sub-pathway: L-proline from L-glutamate 5-semialdehyde
Step 1 of 1: pyrroline-5-carboxylate reductase (EC 1.5.1.2). Genes: SISNIDRAFT_480816 (A0A165AM38)
  L-proline + NADP(+) = (S)-1-pyrroline-5-carboxylate + NADPH + 2 H(+) [RHEA:14109]
